A KEGG organism pathway
Organism: Tamlana sp. s12 (Prokaryotes > Bacteria > Bacteroidota > Tamlana)
Derived from the reference map by orthology, which does not show that the pathway is active here.

## Reaction sequence 1
1) Pyruvate + Thiamin diphosphate => 2-(alpha-Hydroxyethyl)thiamine diphosphate. Pyruvate + Thiamin diphosphate <=> 2-(alpha-Hydroxyethyl)thiamine diphosphate + CO2 (R00014, EC 1.2.4.1). Catalysed by pyruvate dehydrogenase E1 component subunit alpha: pdhA (JJL45_05400); pyruvate dehydrogenase E1 component subunit beta: JJL45_00385.
2) 2-(alpha-Hydroxyethyl)thiamine diphosphate + Enzyme N6-(lipoyl)lysine <=> [Dihydrolipoyllysine-residue acetyltransferase] S-acetyldihydrolipoyllysine + Thiamin diphosphate (R03270, EC 1.2.4.1). Catalysed by pyruvate dehydrogenase E1 component subunit alpha: pdhA; pyruvate dehydrogenase E1 component subunit beta: JJL45_00385.
3) [Dihydrolipoyllysine-residue acetyltransferase] S-acetyldihydrolipoyllysine => Acetyl-CoA + Enzyme N6-(dihydrolipoyl)lysine. Acetyl-CoA + Enzyme N6-(dihydrolipoyl)lysine <=> CoA + [Dihydrolipoyllysine-residue acetyltransferase] S-acetyldihydrolipoyllysine (R02569, EC 2.3.1.12). Catalysed by pyruvate dehydrogenase E2 component (dihydrolipoyllysine-residue acetyltransferase): JJL45_05405.
Alternative to steps 1-3: Pyruvate => Acetyl-CoA. Pyruvate + CoA + NAD+ <=> Acetyl-CoA + CO2 + NADH + H+ (R00209, EC 1.2.1.104). Catalysed by pyruvate dehydrogenase E1 component subunit alpha: pdhA; pyruvate dehydrogenase E1 component subunit beta: JJL45_00385; dihydrolipoyl dehydrogenase: lpdA (JJL45_12345), lpdA (JJL45_13815); pyruvate dehydrogenase E2 component (dihydrolipoyllysine-residue acetyltransferase): JJL45_05405.
4) Enzyme N6-(dihydrolipoyl)lysine <=> Enzyme N6-(lipoyl)lysine. Enzyme N6-(dihydrolipoyl)lysine + NAD+ <=> Enzyme N6-(lipoyl)lysine + NADH + H+ (R07618, EC 1.8.1.4). Catalysed by dihydrolipoyl dehydrogenase: lpdA.

## Reaction sequence 2
1) Octanoyl-[acp] => [Lipoyl-carrier protein E2]-N6-octanoyl-L-lysine. Octanoyl-[acp] + Lipoyl-carrier protein E2 <=> [Lipoyl-carrier protein E2]-N6-octanoyl-L-lysine + Acyl-carrier protein (R12427, EC 2.3.1.181). Catalysed by lipoyl(octanoyl) transferase: lipB (JJL45_15385).
2) [Lipoyl-carrier protein E2]-N6-octanoyl-L-lysine => Enzyme N6-(dihydrolipoyl)lysine. [Lipoyl-carrier protein E2]-N6-octanoyl-L-lysine + [Fe-S] cluster scaffold protein carrying a [4Fe-4S]2+ cluster + 2 S-Adenosyl-L-methionine + 2 Reduced [2Fe-2S] ferredoxin + 8 H+ <=> Enzyme N6-(dihydrolipoyl)lysine + [Fe-S] cluster scaffold protein + 2 Hydrogen sulfide + 4 Fe2+ + 2 L-Methionine + 2 5'-Deoxyadenosine + 2 Oxidized [2Fe-2S] ferredoxin (R12423, EC 2.8.1.8). Catalysed by lipoyl synthase: lipA (JJL45_06830).
3) From the substrate of step 1: Octanoyl-[acp] => [Glycine cleavage system H]-N6-octanoyl-L-lysine. Octanoyl-[acp] + Glycine cleavage system H <=> [Glycine cleavage system H]-N6-octanoyl-L-lysine + Acyl-carrier protein (R12428, EC 2.3.1.181). Catalysed by lipoyl(octanoyl) transferase: lipB.
4) [Glycine cleavage system H]-N6-octanoyl-L-lysine => Dihydrolipoylprotein. [Glycine cleavage system H]-N6-octanoyl-L-lysine + [Fe-S] cluster scaffold protein carrying a [4Fe-4S]2+ cluster + 2 S-Adenosyl-L-methionine + 2 Reduced [2Fe-2S] ferredoxin + 8 H+ <=> Dihydrolipoylprotein + [Fe-S] cluster scaffold protein + 2 Hydrogen sulfide + 4 Fe2+ + 2 L-Methionine + 2 5'-Deoxyadenosine + 2 Oxidized [2Fe-2S] ferredoxin (R12424, EC 2.8.1.8). Catalysed by lipoyl synthase: lipA.

## Reaction sequence 3
1) Glycine + Lipoylprotein <=> [Protein]-S8-aminomethyldihydrolipoyllysine + CO2 (R03425, EC 1.4.4.2). Catalysed by glycine cleavage system P protein (glycine dehydrogenase): gcvP (JJL45_05485).
2) [Protein]-S8-aminomethyldihydrolipoyllysine + Tetrahydrofolate <=> Dihydrolipoylprotein + 5,10-Methylenetetrahydrofolate + Ammonia (R04125, EC 2.1.2.10). Catalysed by glycine cleavage system T protein (aminomethyltransferase): gcvT (JJL45_11190).
3) Dihydrolipoylprotein <=> Lipoylprotein. Dihydrolipoylprotein + NAD+ <=> Lipoylprotein + NADH + H+ (R03815, EC 1.8.1.4). Catalysed by dihydrolipoyl dehydrogenase: lpdA.
4) From the substrate of step 2: Glycine + Tetrahydrofolate => Ammonia + 5,10-Methylenetetrahydrofolate. Glycine + Tetrahydrofolate + NAD+ <=> 5,10-Methylenetetrahydrofolate + Ammonia + CO2 + NADH + H+ (R01221, EC 1.4.1.27). Catalysed by glycine cleavage system P protein (glycine dehydrogenase): gcvP; dihydrolipoyl dehydrogenase: lpdA; glycine cleavage system T protein (aminomethyltransferase): gcvT; glycine cleavage system H protein: gcvH (JJL45_01810).

## Further reactions
2-Oxoglutarate + Thiamin diphosphate => 3-Carboxy-1-hydroxypropyl-ThPP. 2-Oxoglutarate + Thiamin diphosphate <=> 3-Carboxy-1-hydroxypropyl-ThPP + CO2 (R00621, EC 1.2.4.2). Catalysed by 2-oxoglutarate dehydrogenase E1 component: JJL45_02125.
3-Carboxy-1-hydroxypropyl-ThPP + Enzyme N6-(lipoyl)lysine <=> [Dihydrolipoyllysine-residue succinyltransferase] S-succinyldihydrolipoyllysine + Thiamin diphosphate (R03316, EC 1.2.4.2). Catalysed by 2-oxoglutarate dehydrogenase E1 component: JJL45_02125.
Links Thiamin diphosphate + 3-Methyl-2-oxobutanoic acid and 2-Methyl-1-hydroxypropyl-ThPP. 3-Methyl-2-oxobutanoic acid + Thiamin diphosphate <=> 2-Methyl-1-hydroxypropyl-ThPP + CO2 (R07599, EC 1.2.4.4). Catalysed by 2-oxoisovalerate dehydrogenase E1 component: JJL45_11115.
Links 2-Methyl-1-hydroxypropyl-ThPP + Enzyme N6-(lipoyl)lysine and Thiamin diphosphate + [Dihydrolipoyllysine-residue (2-methylpropanoyl)transferase] S-(2-methylpropanoyl)dihydrolipoyllysine. 2-Methyl-1-hydroxypropyl-ThPP + Enzyme N6-(lipoyl)lysine <=> [Dihydrolipoyllysine-residue (2-methylpropanoyl)transferase] S-(2-methylpropanoyl)dihydrolipoyllysine + Thiamin diphosphate (R07600, EC 1.2.4.4). Catalysed by 2-oxoisovalerate dehydrogenase E1 component: JJL45_11115.
Links Thiamin diphosphate + 4-Methyl-2-oxopentanoate and 3-Methyl-1-hydroxybutyl-ThPP. 4-Methyl-2-oxopentanoate + Thiamin diphosphate <=> 3-Methyl-1-hydroxybutyl-ThPP + CO2 (R07601, EC 1.2.4.4). Catalysed by 2-oxoisovalerate dehydrogenase E1 component: JJL45_11115.
Links 3-Methyl-1-hydroxybutyl-ThPP + Enzyme N6-(lipoyl)lysine and Thiamin diphosphate + [Dihydrolipoyllysine-residue (2-methylpropanoyl)transferase] S-(3-methylbutanoyl)dihydrolipoyllysine. 3-Methyl-1-hydroxybutyl-ThPP + Enzyme N6-(lipoyl)lysine <=> [Dihydrolipoyllysine-residue (2-methylpropanoyl)transferase] S-(3-methylbutanoyl)dihydrolipoyllysine + Thiamin diphosphate (R07602, EC 1.2.4.4). Catalysed by 2-oxoisovalerate dehydrogenase E1 component: JJL45_11115.
Links Thiamin diphosphate + (S)-3-Methyl-2-oxopentanoic acid and 2-Methyl-1-hydroxybutyl-ThPP. (S)-3-Methyl-2-oxopentanoic acid + Thiamin diphosphate <=> 2-Methyl-1-hydroxybutyl-ThPP + CO2 (R07603, EC 1.2.4.4). Catalysed by 2-oxoisovalerate dehydrogenase E1 component: JJL45_11115.
Links 2-Methyl-1-hydroxybutyl-ThPP + Enzyme N6-(lipoyl)lysine and Thiamin diphosphate + [Dihydrolipoyllysine-residue (2-methylpropanoyl)transferase] S-(2-methylbutanoyl)dihydrolipoyllysine. 2-Methyl-1-hydroxybutyl-ThPP + Enzyme N6-(lipoyl)lysine <=> [Dihydrolipoyllysine-residue (2-methylpropanoyl)transferase] S-(2-methylbutanoyl)dihydrolipoyllysine + Thiamin diphosphate (R07604, EC 1.2.4.4). Catalysed by 2-oxoisovalerate dehydrogenase E1 component: JJL45_11115.
[Dihydrolipoyllysine-residue succinyltransferase] S-glutaryldihydrolipoyllysine => Enzyme N6-(dihydrolipoyl)lysine + Glutaryl-CoA. Glutaryl-CoA + Enzyme N6-(dihydrolipoyl)lysine <=> CoA + [Dihydrolipoyllysine-residue succinyltransferase] S-glutaryldihydrolipoyllysine (R02571, EC 2.3.1.61). Catalysed by 2-oxoglutarate dehydrogenase E2 component (dihydrolipoamide succinyltransferase): odhB (JJL45_02120), JJL45_07560.
[Dihydrolipoyllysine-residue succinyltransferase] S-succinyldihydrolipoyllysine => Succinyl-CoA + Enzyme N6-(dihydrolipoyl)lysine. Succinyl-CoA + Enzyme N6-(dihydrolipoyl)lysine <=> CoA + [Dihydrolipoyllysine-residue succinyltransferase] S-succinyldihydrolipoyllysine (R02570, EC 2.3.1.61). Catalysed by 2-oxoglutarate dehydrogenase E2 component (dihydrolipoamide succinyltransferase): odhB, JJL45_07560.

The pathway described above: Lipoic acid metabolism - Tamlana sp. s12
KEGG pathway tay00785
Class: Metabolism > Metabolism of cofactors and vitamins

## Modules complete in this genome
Glycine cleavage system (M00621)
Pyruvate oxidation, pyruvate => acetyl-CoA (M00307)
Lipoic acid biosynthesis, plants and bacteria, octanoyl-ACP => dihydrolipoyl-E2/H (M00881)
